EMBL GEMs Acinetobacter equi 114: Lysine metabolism
Organism: Acinetobacter equi 114
16 reactions and 7 genes.
The model file names no subsystems; reactions are grouped by the subsystem or pathway that their identifiers have in BiGG, VMH, KEGG or MetaCyc, so a group may be only a fragment of its pathway.

1. Lysine oxygenase, EC 1.13.12.2
   L-Lysine + O2 -> CO2 + H+ + H2O + 5-Aminopentanamide  (cytosol)

2. APENTAMAH, EC 3.5.1.30
   H2O + 5-Aminopentanamide -> 5-Aminopentanoate + Ammonia  (cytosol)

3. 5-aminopentanoate:2-oxoglutarate aminotransferase, EC 2.6.1.48
   2-Oxoglutarate + 5-Aminopentanoate <-> L-Glutamate + 5-Oxopentanoate  (cytosol)
   Genes: WP_054581783.1

4. 2 aminoadipate transaminase, EC 2.6.1.39
   L-Glutamate + 2 Oxoadipate <-> 2-Oxoglutarate + L 2 Aminoadipate  (cytosol)

5. Glutarate-semialdehyde:NAD+ oxidoreductase, EC 1.2.1.20
   H2O + NAD+ + 5-Oxopentanoate -> 2 H+ + NADH + Glutarate  (cytosol)
   Genes: WP_054581533.1 or WP_054581843.1

6. Glutaryl-CoA synthetase, EC 6.2.1.6
   ATP + CoA + Glutarate -> ADP + Phosphate + Glutaryl-CoA  (cytosol)
   Genes: WP_054580066.1

7. Glutaryl-CoA dehydrogenase (citosol), EC 1.3.99.7
   FAD + H+ + Glutaryl-CoA -> Crotonoyl-CoA + CO2 + FADH2  (cytosol)
   Genes: WP_054581978.1

8. Lysine racemase, EC 5.1.1.9
   L-Lysine <-> D-Lysine  (cytosol)

9. D Lysinepyruvate aminotransferase
   Pyruvate + D-Lysine <-> D-Alanine + 6-Amino-2-oxohexanoate  (cytosol)

10. PPD2CSPp spontaneous cyclization reaction
   6-Amino-2-oxohexanoate <-> H2O + Delta1-Piperideine-2-carboxylate  (cytosol)

11. L PipecolateNADP 2 oxidoreductase, EC 1.5.1.21
   H+ + NADPH + Delta1-Piperideine-2-carboxylate -> NADP+ + L-Pipecolate  (cytosol)

12. L Pipecolateoxygen 1 6 oxidoreductase, EC 1.5.3.7
   O2 + L-Pipecolate -> H+ + Hydrogen peroxide + 2,3,4,5-Tetrahydropyridine-2-carboxylate  (cytosol)

13. AAPSAS, EC 1.2.1.31, 1.4.1.18
   H+ + H2O + 2,3,4,5-Tetrahydropyridine-2-carboxylate <-> L 2 Aminoadipate 6 semialdehyde  (cytosol)

14. L-aminoadipate-semialdehyde dehydrogenase (NADH), EC 1.2.1.31
   H2O + NAD+ + L 2 Aminoadipate 6 semialdehyde -> 2 H+ + NADH + L 2 Aminoadipate  (cytosol)

15. 2 Oxoadipatelipoamde 2 oxidoreductase decarboxylating and acceptor succinylating, EC 1.2.4.2
   H+ + 2 Oxoadipate + Lipoamide -> CO2 + S-Glutaryldihydrolipoamide  (cytosol)
   Genes: WP_054580069.1

16. Glutaryl CoAdihydrolipoamide S succinyltransferase, EC 2.3.1.61
   CoA + S-Glutaryldihydrolipoamide -> Dihydrolipoamide + Glutaryl-CoA  (cytosol)
   Genes: WP_054582504.1